# Carbapenem biosynthesis - Microcystis panniformis
KEGG pathway mpk00332
Organism: Microcystis panniformis (Prokaryotes > Bacteria > Cyanobacteriota > Microcystis)
Projected from a reference pathway through KEGG orthologs, so not all of it need apply to this organism.
Class: Metabolism > Biosynthesis of other secondary metabolites

[Reactions]
- L-Glutamate => L-Glutamyl 5-phosphate. ATP + L-Glutamate <=> ADP + L-Glutamyl 5-phosphate (R00239, EC 2.7.2.11). Catalysed by glutamate 5-kinase: VL20_5008.
- L-Glutamyl 5-phosphate => L-Glutamate 5-semialdehyde. L-Glutamate 5-semialdehyde + Orthophosphate + NADP+ <=> L-Glutamyl 5-phosphate + NADPH + H+ (R03313, EC 1.2.1.41). Catalysed by glutamate-5-semialdehyde dehydrogenase: VL20_2975, VL20_6096.
